Glycerolipid metabolism in Cellulomonas fimi ATCC 484
Subsystem of EMBL GEMs Cellulomonas fimi ATCC 484, a genome-scale metabolic model of Cellulomonas fimi ATCC 484. It holds 3 reactions and 4 genes.
The model file names no subsystems; reactions are grouped by the subsystem or pathway that their identifiers have in BiGG, VMH, KEGG or MetaCyc, so a group may be only a fragment of its pathway.

reaction | equation | compartment | EC | gene rule | PMID
Alcohol dehydrogenase  glycerol  NADP | D-Glyceraldehyde + H+ + Nicotinamide adenine dinucleotide phosphate - reduced => Glycerol + Nicotinamide adenine dinucleotide phosphate | cytosol | 1.1.1.72 | WP_013769621.1 or WP_041554112.1 | -
Dihydroxyacetone kinase | ATP + Dihydroxyacetone => ADP + Dihydroxyacetone phosphate + H+ | cytosol | 2.7.1.29 | WP_013772652.1 | -
D-Glyceraldehyde dehydrogenase | D-Glyceraldehyde + H2O + Nicotinamide adenine dinucleotide => (R)-Glycerate + 2 H+ + Nicotinamide adenine dinucleotide - reduced | cytosol | 1.2.1.3 | WP_013769459.1 | -

Genes: WP_013769621.1, WP_041554112.1, WP_013772652.1, WP_013769459.1